# Protein modification > phosphorylation > protein serine/threonine phosphatase superfamily > PPP Fe-Zn-dependent phosphatase families > PP7-class phosphatase

Organism: Brachypodium distachyon
Source: MapMan bin assignment (PLAZA 5.0)

Genes assigned to this bin (1):
- LOC100840638 (serine/threonine-protein phosphatase 7)

Identifier: 18.4.25.1.6
Parent bin: Protein modification > phosphorylation > protein serine/threonine phosphatase superfamily > PPP Fe-Zn-dependent phosphatase families
